Lelliottia_amnigena_S22_bc22_testmultiplegenomes (TheMEMOLab/SalmonMicrobialGenomeAtlas_SMGA): One carbon pool by folate
Organism: Lelliottia amnigena
8 reactions and 8 genes.
The model file names no subsystems; reactions are grouped by the subsystem or pathway that their identifiers have in BiGG, VMH, KEGG or MetaCyc, so a group may be only a fragment of its pathway.

1. 5 6 7 8 tetrahydrofolate NADP plus oxidoreductase, EC 1.5.1.3
   NADP+ + 5,6,7,8-Tetrahydrofolate ⇌ H+ + NADPH + 7,8-Dihydrofolate  (cytosol)
   Genes: (Lelliottia_amnigena_S22_bc22__testmultiplegenomes.RAST.CDS.314 or Lelliottia_amnigena_S22_bc22__testmultiplegenomes.RAST.CDS.313) or Lelliottia_amnigena_S22_bc22__testmultiplegenomes.RAST.CDS.1658

2. dihydrofolate NADP plus oxidoreductase, EC 1.5.1.3
   NADP+ + 7,8-Dihydrofolate ⇌ H+ + NADPH + Folate  (cytosol)
   Genes: (Lelliottia_amnigena_S22_bc22__testmultiplegenomes.RAST.CDS.313 or Lelliottia_amnigena_S22_bc22__testmultiplegenomes.RAST.CDS.314) or Lelliottia_amnigena_S22_bc22__testmultiplegenomes.RAST.CDS.1658

3. 5 methyltetrahydrofolate NADP plus oxidoreductase, EC 1.5.1.20
   NADP+ + 5-Methyltetrahydrofolate ⇌ H+ + NADPH + 5,10-Methylenetetrahydrofolate  (cytosol)
   Genes: Lelliottia_amnigena_S22_bc22__testmultiplegenomes.RAST.CDS.2504

4. 5 10 methylenetetrahydrofolate NADP plus oxidoreductase, EC 1.5.1.5
   NADP+ + 5,10-Methylenetetrahydrofolate ⇌ NADPH + 5,10-Methenyltetrahydrofolate  (cytosol)
   Genes: Lelliottia_amnigena_S22_bc22__testmultiplegenomes.RAST.CDS.1271

5. 5 10 Methenyltetrahydrofolate 5 hydrolase decyclizing, EC 3.5.4.9
   H2O + 5,10-Methenyltetrahydrofolate ⇌ H+ + 10-Formyltetrahydrofolate  (cytosol)
   Genes: Lelliottia_amnigena_S22_bc22__testmultiplegenomes.RAST.CDS.1271

6. S Aminomethyldihydrolipoylprotein 6S tetrahydrofolate aminomethyltransferase ammonia forming, EC 2.1.2.10
   H2O + 5,10-Methenyltetrahydrofolate ⇌ H+ + 5-Formyltetrahydrofolate  (cytosol)
   Genes: Lelliottia_amnigena_S22_bc22__testmultiplegenomes.RAST.CDS.3682

7. 5 Formyltetrahydrofolate cyclo ligase ADP forming, EC 6.3.3.2
   ATP + 5-Formyltetrahydrofolate → ADP + Phosphate + 5,10-Methenyltetrahydrofolate  (cytosol)
   Genes: Lelliottia_amnigena_S22_bc22__testmultiplegenomes.RAST.CDS.3289

8. R04326, EC 2.1.2.2
   2 H+ + 5,6,7,8-Tetrahydrofolate + N2-Formyl-N1-(5-phospho-D-ribosyl)glycinamide ⇌ H2O + 5,10-Methenyltetrahydrofolate + N1-(5-Phospho-D-ribosyl)glycinamide  (cytosol)
   Genes: Lelliottia_amnigena_S22_bc22__testmultiplegenomes.RAST.CDS.3740